Organism: Actinoplanes xinjiangensis. Proteins placed by automatic annotation (unreviewed entries).

Sub-pathway: acetyl-CoA from acetate
Step 1 of 2: acetate kinase (EC 2.7.2.1). Genes: ackA (BC793_103462, A0A316FSA5)
  acetate + ATP = acetyl phosphate + ADP [RHEA:11352]
Step 2 of 2: phosphate acetyltransferase (EC 2.3.1.8). Genes: BC793_103461 (A0A316FQR2)
  acetyl-CoA + phosphate = acetyl phosphate + CoA [RHEA:19521]

Pathway: acetyl-CoA biosynthesis (metabolic intermediate biosynthesis) in Actinoplanes xinjiangensis.
